Inorganic Ion Transport and Metabolism in Lactobacillus apinorum Fhon13
Subsystem of EMBL GEMs Lactobacillus apinorum Fhon13, a genome-scale metabolic model of Lactobacillus apinorum Fhon13. It holds 9 reactions and 7 genes.
The model file names no subsystems; reactions are grouped by the subsystem or pathway that their identifiers have in BiGG, VMH, KEGG or MetaCyc, so a group may be only a fragment of its pathway.

1. Calcium / sodium antiporter (1:1)
   Calcium [cytosol] + Sodium [periplasm] ⇌ Sodium [cytosol] + Calcium [periplasm]

2. Chloride transport out via proton antiport (2:1) (periplasm)
   H+ [cytosol] + 2 Chloride [periplasm] → 2 Chloride [cytosol] + H+ [periplasm]
   Genes: WP_053949773.1

3. Potassium transport in via proton symport (periplasm)
   H+ [periplasm] + Potassium [periplasm] → H+ [cytosol] + Potassium [cytosol]
   Genes: WP_053949793.1

4. Magnesium (Mg+2) ABC transporter (ubtake, periplasm), EC 3.6.3.2
   ATP [cytosol] + H2O [cytosol] + Magnesium [periplasm] → ADP [cytosol] + H+ [cytosol] + Magnesium [cytosol] + Phosphate [cytosol]
   Genes: WP_053949556.1

5. Ammonia reversible transport (periplasm)
   Ammonium [periplasm] ⇌ Ammonium [cytosol]
   Genes: WP_053949567.1 (can also be spontaneous)

6. O2 transport via diffusion (periplasm)
   O2 [periplasm] ⇌ O2 [cytosol]
   Genes: none (spontaneous)

7. Iron (II) transport via ABC system (periplasm)
   ATP [cytosol] + H2O [cytosol] + Fe2+ [periplasm] → ADP [cytosol] + Fe2+ [cytosol] + H+ [cytosol] + Phosphate [cytosol]
   Genes: WP_053949637.1 or WP_053950078.1

8. Iron (Fe+2) transport out via proton antiport (periplasm)
   Fe2+ [cytosol] + H+ [periplasm] → H+ [cytosol] + Fe2+ [periplasm]

9. Ferroxidase, EC 1.16.3.1
   4 Fe2+ + 4 H+ + O2 → 4 Fe3+ + 2 H2O  (periplasm)
   Genes: WP_053949474.1

Genes: WP_053949773.1, WP_053949637.1, WP_053950078.1, WP_053949474.1, WP_053949793.1, WP_053949556.1, WP_053949567.1